# beta-Alanine metabolism - Niveibacterium microcysteis
KEGG pathway niv00410
Organism: Niveibacterium microcysteis (Prokaryotes > Bacteria > Betaproteobacteria > Niveibacterium)
Projected from a reference pathway through KEGG orthologs, so not all of it need apply to this organism.
Class: Metabolism > Metabolism of other amino acids

Reactions
* Propanoyl-CoA <=> Propenoyl-CoA. Electron-transferring flavoprotein + Propanoyl-CoA <=> Reduced electron-transferring flavoprotein + Propenoyl-CoA (R04432, EC 1.3.8.1). Catalysed by butyryl-CoA dehydrogenase: JY500_01355.
* Propenoyl-CoA <=> 3-Hydroxypropionyl-CoA. 3-Hydroxypropionyl-CoA <=> Propenoyl-CoA + H2O (R03045, EC 4.2.1.17). Catalysed by enoyl-CoA hydratase: JY500_04430; 3-hydroxyacyl-CoA dehydrogenase / enoyl-CoA hydratase / 3-hydroxybutyryl-CoA epimerase: JY500_09475, JY500_16960.
* 3-Oxopropanoate => Acetyl-CoA. 3-Oxopropanoate + CoA + NAD+ <=> Acetyl-CoA + CO2 + NADH + H+ (R00705, EC 1.2.1.18, 1.2.1.27). Catalysed by malonate-semialdehyde dehydrogenase (acetylating) / methylmalonate-semialdehyde dehydrogenase: JY500_10545.
* 3-Oxopropanoate => Acetyl-CoA. 3-Oxopropanoate + CoA + NADP+ <=> Acetyl-CoA + CO2 + NADPH + H+ (R00706, EC 1.2.1.18). Catalysed by malonate-semialdehyde dehydrogenase (acetylating) / methylmalonate-semialdehyde dehydrogenase: JY500_10545.
* 3-Oxopropanoate <=> beta-Alanine. L-Alanine + 3-Oxopropanoate <=> Pyruvate + beta-Alanine (R00907, EC 2.6.1.18). Catalysed by beta-alanine--pyruvate transaminase: JY500_10550.
* beta-Alanine <=> 3-Oxopropanoate. beta-Alanine + 2-Oxoglutarate <=> 3-Oxopropanoate + L-Glutamate (R00908, EC 2.6.1.19). Catalysed by 4-aminobutyrate aminotransferase: gabT (JY500_13485).
* beta-Alanine => Pantothenate. ATP + (R)-Pantoate + beta-Alanine <=> AMP + Diphosphate + Pantothenate (R02473, EC 6.3.2.1). Catalysed by pantoate--beta-alanine ligase: JY500_09435.
